Organism: Pontibacter chinhatensis. Proteins placed by automatic annotation (unreviewed entries).

Sub-pathway: GMP from XMP (L-Gln route)
Step 1 of 1: GMP synthase (glutamine-hydrolyzing) (EC 6.3.5.2). Genes: guaA (SAMN05421739_10649, A0A1I2XGU8)
  XMP + L-glutamine + ATP + H2O = GMP + L-glutamate + AMP + diphosphate + 2 H(+) [RHEA:11680]

Pathway: GMP biosynthesis (purine metabolism) in Pontibacter chinhatensis.
